Organism: Actinobacillus lignieresii. Proteins placed by automatic annotation (unreviewed entries).

Member: apolipoprotein N-acyltransferase (EC 2.3.1.269). Genes: lnt (NCTC4191_00987, A0A380TXX3)
  N-terminal S-1,2-diacyl-sn-glyceryl-L-cysteinyl-[lipoprotein] + a glycerophospholipid = N-acyl-S-1,2-diacyl-sn-glyceryl-L-cysteinyl-[lipoprotein] + a 2-acyl-sn-glycero-3-phospholipid + H(+) [RHEA:48228]

Pathway: lipoprotein biosynthesis (N-acyl transfer) (protein modification) in Actinobacillus lignieresii.
